Steroid degradation - Hydrogenophaga taeniospiralis
KEGG pathway htn00984
Organism: Hydrogenophaga taeniospiralis (Prokaryotes > Bacteria > Betaproteobacteria > Hydrogenophaga)
Projected from a reference pathway through KEGG orthologs, so not all of it need apply to this organism.
Class: Metabolism > Xenobiotics biodegradation and metabolism

Reactions
* 3-Hydroxy-9,10-secoandrosta-1,3,5(10)-triene-9,17-dione => 3,4-Dihydroxy-9,10-secoandrosta-1,3,5(10)-triene-9,17-dione. 3-Hydroxy-9,10-secoandrosta-1,3,5(10)-triene-9,17-dione + Reduced FMN + Oxygen <=> 3,4-Dihydroxy-9,10-secoandrosta-1,3,5(10)-triene-9,17-dione + FMN + H2O (R09819, EC 1.14.14.12). Catalysed by 3-hydroxy-9,10-secoandrosta-1,3,5(10)-triene-9,17-dione monooxygenase: KI616_02415.
* (2E)-3-[(3aS,4S,5R,7aS)-5-Hydroxy-7a-methyl-1-oxooctahydro-1H-inden-4-yl]prop-2-enoyl-CoA => 3-[(3aS,4S,5R,7aS)-5-Hydroxy-7a-methyl-1-oxooctahydro-1H-inden-4-yl]-3-hydroxypropanoyl-CoA. (2E)-3-[(3aS,4S,5R,7aS)-5-Hydroxy-7a-methyl-1-oxooctahydro-1H-inden-4-yl]prop-2-enoyl-CoA + H2O <=> 3-[(3aS,4S,5R,7aS)-5-Hydroxy-7a-methyl-1-oxooctahydro-1H-inden-4-yl]-3-hydroxypropanoyl-CoA (R13477, EC 4.2.1.-). Catalysed by enoyl-CoA hydratase: KI616_22900.
* 3-[(3aS,4S,5R,7aS)-5-Hydroxy-7a-methyl-1-oxooctahydro-1H-inden-4-yl]-3-oxopropanoyl-CoA => Acetyl-CoA + (3aS,4S,5R,7aS)-5-Hydroxy-7a-methyl-1-oxooctahydro-1H-indene-4-carboxyl-CoA. 3-[(3aS,4S,5R,7aS)-5-Hydroxy-7a-methyl-1-oxooctahydro-1H-inden-4-yl]-3-oxopropanoyl-CoA + CoA <=> (3aS,4S,5R,7aS)-5-Hydroxy-7a-methyl-1-oxooctahydro-1H-indene-4-carboxyl-CoA + Acetyl-CoA (R13479, EC 2.3.1.16). Catalysed by acetyl-CoA acyltransferase: KI616_20440, KI616_21675, KI616_23545.
* 9-Carboxy-6-methyl-3,7-dioxononanoyl-CoA => Acetyl-CoA + 7-Carboxy-4-methyl-5-oxoheptanoyl-CoA. 9-Carboxy-6-methyl-3,7-dioxononanoyl-CoA + CoA <=> 7-Carboxy-4-methyl-5-oxoheptanoyl-CoA + Acetyl-CoA (R13483, EC 2.3.1.16). Catalysed by acetyl-CoA acyltransferase: KI616_20440, KI616_21675, KI616_23545.
* (25R)-3-Oxocholest-4-en-26-oyl-CoA <=> (25S)-3-Oxocholest-4-en-26-oyl-CoA (R13462, EC 5.1.99.4). Catalysed by alpha-methylacyl-CoA racemase: KI616_02460, KI616_21600, KI616_21685.
* 2-Hydroxy-cis-hex-2,4-dienoate => 4-Hydroxy-2-oxohexanoic acid. 2-Hydroxy-cis-hex-2,4-dienoate + H2O <=> 4-Hydroxy-2-oxohexanoic acid (R05864, EC 4.2.1.132). Catalysed by 2-oxopent-4-enoate/cis-2-oxohex-4-enoate hydratase: dmpE (KI616_01965).
* 4-Hydroxy-2-oxohexanoic acid => Pyruvate + Propanal. Propanal + Pyruvate <=> 4-Hydroxy-2-oxohexanoic acid (R05298, EC 4.1.3.43). Catalysed by 4-hydroxy-2-oxovalerate/4-hydroxy-2-oxohexanoate aldolase: dmpG (KI616_01945).
* Propanal <=> Propanoyl-CoA. Propanal + NAD+ + CoA <=> Propanoyl-CoA + NADH + H+ (R09097, EC 1.2.1.87). Catalysed by acetaldehyde/propanal dehydrogenase: KI616_01950.
* 3,24-Dioxocholest-4-en-26-oyl-CoA => Propanoyl-CoA + 3-Oxochol-4-en-24-oyl-CoA. 3,24-Dioxocholest-4-en-26-oyl-CoA + CoA <=> 3-Oxochol-4-en-24-oyl-CoA + Propanoyl-CoA (R13467, EC 2.3.1.16). Catalysed by acetyl-CoA acyltransferase: KI616_20440, KI616_21675, KI616_23545.
* 3,22-Dioxochol-4-en-24-oyl-CoA => Acetyl-CoA + 3-Oxopregnene-20-carboxyl-CoA. 3,22-Dioxochol-4-en-24-oyl-CoA + CoA <=> 3-Oxopregnene-20-carboxyl-CoA + Acetyl-CoA (R13471, EC 2.3.1.16). Catalysed by acetyl-CoA acyltransferase: KI616_20440, KI616_21675, KI616_23545.
